A KEGG organism pathway
Organism: Megasphaera stantonii (Prokaryotes > Bacteria > other Bacillota > Megasphaera)
Derived from the reference map by orthology, which does not show that the pathway is active here.

Reactions:
L-Tyrosine <=> 3-(4-Hydroxyphenyl)pyruvate. L-Tyrosine + 2-Oxoglutarate <=> 3-(4-Hydroxyphenyl)pyruvate + L-Glutamate (R00734, EC 2.6.1.1, 2.6.1.57, 2.6.1.9). Catalysed by histidinol-phosphate aminotransferase: hisC (DKB62_08080), DKB62_07130; aromatic-amino-acid transaminase: DKB62_05295, DKB62_03355; aspartate aminotransferase: DKB62_10370.
Prephenate => 3-(4-Hydroxyphenyl)pyruvate. Prephenate + NAD+ <=> 3-(4-Hydroxyphenyl)pyruvate + CO2 + NADH + H+ (R01728, EC 1.3.1.12). Catalysed by prephenate dehydrogenase: DKB62_04175.

The pathway described above: Novobiocin biosynthesis - Megasphaera stantonii
KEGG pathway meg00401
Class: Metabolism > Biosynthesis of other secondary metabolites
